A KEGG organism pathway
Organism: Thermococcus barossii (Prokaryotes > Archaea > Methanobacteriota > Thermococcus)
Derived from the reference map by orthology, which does not show that the pathway is active here.

[Reactions]
* 3-Oxohexanoyl-CoA <=> Butanoyl-CoA + Acetyl-CoA. Acetyl-CoA + Butanoyl-CoA <=> CoA + 3-Oxohexanoyl-CoA (R01177, EC 2.3.1.9). Catalysed by acetyl-CoA C-acetyltransferase: A3L01_07240.
* Acetoacetyl-CoA <=> Acetyl-CoA. 2 Acetyl-CoA <=> CoA + Acetoacetyl-CoA (R00238, EC 2.3.1.9). Catalysed by acetyl-CoA C-acetyltransferase: A3L01_07240.
* Oxidized rubredoxin => Reduced rubredoxin. 2 Reduced rubredoxin + NAD+ + H+ <=> 2 Oxidized rubredoxin + NADH (R02000, EC 1.18.1.4). Catalysed by rubredoxin---NAD(P)+ reductase: A3L01_04970.
* Reduced rubredoxin <=> Oxidized rubredoxin. 2 Reduced rubredoxin + NADP+ + H+ <=> 2 Oxidized rubredoxin + NADPH (R02002, EC 1.18.1.4). Catalysed by rubredoxin---NAD(P)+ reductase: A3L01_04970.

This pathway is Fatty acid degradation - Thermococcus barossii.
KEGG pathway tbs00071
Class: Metabolism > Lipid metabolism
